Spermidine biosynthesis in Rufibacter ruber

Class: Amine and polyamine biosynthesis. Proteins placed by automatic annotation (unreviewed entries).

Sub-pathway: spermidine from putrescine
Step 1 of 1: spermidine synthase (EC 2.5.1.16). Genes: speH (FHS90_002726, A0A839GJT0)
  S-adenosyl 3-(methylsulfanyl)propylamine + putrescine = S-methyl-5'-thioadenosine + spermidine + H(+) [RHEA:12721]
